Efferocytosis - Sulfuriferula nivalis
KEGG pathway sniv04148
Organism: Sulfuriferula nivalis (Prokaryotes > Bacteria > Betaproteobacteria > Sulfuriferula)
The steps and any description are KEGG's general ones. This genome's genes are matched to them by orthology.
Only part of this genome's gene assignments is listed here.
Class: Cellular Processes > Transport and catabolism

## Genes
  petA (SFSGTM_07580): ubiquinol-cytochrome c reductase iron-sulfur subunit [K00411; EC 7.1.1.8]
